Pathway: D-Amino acid metabolism - Metapseudomonas lalkuanensis
KEGG pathway plal00470
Organism: Metapseudomonas lalkuanensis (Prokaryotes > Bacteria > other Gammaproteobacteria > Metapseudomonas)
Projected from a reference pathway through KEGG orthologs, so not all of it need apply to this organism.
Class: Metabolism > Metabolism of other amino acids

## Hydroxyproline degradation, trans-4-hydroxy-L-proline => 2-oxoglutarate (module M00948, complete in this genome)
Step 1: Hydroxyproline <=> cis-4-Hydroxy-D-proline (R03296, EC 5.1.1.8). Catalysed by 4-hydroxyproline epimerase: FXN65_03380.
Step 2: cis-4-Hydroxy-D-proline => 1-Pyrroline-4-hydroxy-2-carboxylate. cis-4-Hydroxy-D-proline + Acceptor <=> 1-Pyrroline-4-hydroxy-2-carboxylate + Reduced acceptor (R11428, EC 1.5.99.-). Catalysed by D-hydroxyproline dehydrogenase subunit beta: FXN65_03375; D-hydroxyproline dehydrogenase subunit alpha: FXN65_03365; D-hydroxyproline dehydrogenase subunit gamma: FXN65_03370.
Step 3: 1-Pyrroline-4-hydroxy-2-carboxylate => 2,5-Dioxopentanoate. 1-Pyrroline-4-hydroxy-2-carboxylate + H2O <=> 2,5-Dioxopentanoate + Ammonia (R02280, EC 3.5.4.22). Catalysed by 1-pyrroline-4-hydroxy-2-carboxylate deaminase: FXN65_03330.
Step 4: 2,5-Dioxopentanoate => 2-Oxoglutarate. 2,5-Dioxopentanoate + NADP+ + H2O <=> 2-Oxoglutarate + NADPH + H+ (R00264, EC 1.2.1.26). Catalysed by 2,5-dioxopentanoate dehydrogenase: FXN65_11350.

## Further reactions
D-Arginine => 5-Guanidino-2-oxopentanoate. D-Arginine + Acceptor + H2O <=> 5-Guanidino-2-oxopentanoate + Ammonia + Reduced acceptor (R11018, EC 1.4.99.6). Catalysed by D-arginine dehydrogenase: FXN65_05130.
L-Arginine <=> D-Arginine (R00567, EC 5.1.1.10). Catalysed by amino-acid racemase: FXN65_25725.
L-Alanine <=> D-Alanine (R00401, EC 5.1.1.1). Catalysed by alanine racemase: alr (FXN65_25295), alr (FXN65_27090).
D-Alanine => D-Alanyl-D-alanine. ATP + 2 D-Alanine <=> ADP + Orthophosphate + D-Alanyl-D-alanine (R01150, EC 6.3.2.4). Catalysed by D-alanine-D-alanine ligase: FXN65_05025.
L-Glutamine <=> D-Glutamine (R00579, EC 5.1.1.10). Catalysed by amino-acid racemase: FXN65_25725.
D-Glutamine => D-Glutamate. D-Glutamine + H2O <=> D-Glutamate + Ammonia (R01579, EC 3.5.1.2). Catalysed by glutaminase: glsB (FXN65_10305).
D-Glutamate => UDP-N-acetylmuramoyl-L-alanyl-D-glutamate. ATP + UDP-N-acetylmuramoyl-L-alanine + D-Glutamate <=> ADP + Orthophosphate + UDP-N-acetylmuramoyl-L-alanyl-D-glutamate (R02783, EC 6.3.2.9). Catalysed by UDP-N-acetylmuramoylalanine--D-glutamate ligase: FXN65_05005.
L-Glutamate <=> D-Glutamate (R00260, EC 5.1.1.3). Catalysed by glutamate racemase: FXN65_23235.
L-Serine <=> D-Serine (R00589, EC 5.1.1.10). Catalysed by amino-acid racemase: FXN65_25725.
L-Ornithine <=> D-Ornithine (R00672, EC 5.1.1.10). Catalysed by amino-acid racemase: FXN65_25725.
D-Phenylalanine => Phenylpyruvate. D-Phenylalanine + H2O + Quinone <=> Phenylpyruvate + Ammonia + Hydroquinone (R01374, EC 1.4.5.1). Catalysed by D-amino-acid dehydrogenase: FXN65_27100.
L-Cysteine <=> D-Cysteine (R00903, EC 5.1.1.10). Catalysed by amino-acid racemase: FXN65_25725.
D-Cysteine => Pyruvate. D-Cysteine + H2O <=> Hydrogen sulfide + Ammonia + Pyruvate (R01874, EC 4.4.1.15). Catalysed by D-cysteine desulfhydrase: FXN65_00955.
LL-2,6-Diaminoheptanedioate <=> meso-2,6-Diaminoheptanedioate (R02735, EC 5.1.1.7). Catalysed by diaminopimelate epimerase: dapF (FXN65_12885), dapF (FXN65_26995).
meso-2,6-Diaminoheptanedioate => L-Lysine. meso-2,6-Diaminoheptanedioate <=> L-Lysine + CO2 (R00451, EC 4.1.1.20). Catalysed by diaminopimelate decarboxylase: lysA (FXN65_05860), lysA (FXN65_26990).
L-Lysine <=> D-Lysine (R00460, EC 5.1.1.10). Catalysed by amino-acid racemase: FXN65_25725.

## Compounds on the reference map, across all species
Pyruvate; L-Glutamate; 2-Oxoglutarate; Oxaloacetate; Glycine; L-Alanine; L-Lysine; L-Aspartate; L-Arginine; L-Glutamine; L-Serine; L-Methionine; L-Ornithine; L-Phenylalanine; Acetaldehyde; L-Cysteine; D-Alanine; Putrescine; L-Histidine; L-Proline; Phenylpyruvate; L-Threonine; D-Glutamate; D-Aspartate; 5-Aminopentanoate; 2,5-Dioxopentanoate; D-Ornithine; N-Acetyl-L-glutamate; LL-2,6-Diaminoheptanedioate; meso-2,6-Diaminoheptanedioate; UDP-N-acetylmuramoyl-L-alanyl-D-glutamate; D-Lysine; D-Serine; D-Proline; D-Arginine; D-Cysteine; D-Glutamine; D-Threonine; D-Methionine; D-Alanyl-D-alanine; 5-Amino-2-oxopentanoic acid; Hydroxyproline; 4-Methylthio-2-oxobutanoic acid; Bacitracin; Cadaverine; D-Lombricine; 5-Oxo-D-proline; D-Phenylalanine; N-Phospho-D-lombricine; 6-Amino-2-oxohexanoate; 2-Amino-4-oxopentanoic acid; cis-4-Hydroxy-D-proline; 1-Pyrroline-2-carboxylate; 5-Guanidino-2-oxopentanoate; 5-D-Glutamyl-D-glutamyl-peptide; (2R,4S)-2,4-Diaminopentanoate; O-D-Alanyl-poly(ribitol phosphate); 1-Pyrroline-4-hydroxy-2-carboxylate; D-Alanyl-alanyl-poly(glycerolphosphate); (2R,5S)-2,5-Diaminohexanoate; N-Acetyl-D-phenylalanine; 2-Amino-5-oxohexanoate; Linatine; 2-Oxo-4-hydroxy-5-aminovalerate; Pyrrole-2-carboxylate; D-Histidine; Staphylopine; (2S)-2-Amino-4-{[(1R)-1-carboxy-2-(1H-imidazol-4-yl)ethyl]amino}butanoate; N-Acetyl-D-glutamate

## Modules complete in this genome
D-Arginine racemization, D-arginine => L-arginine (M00947)
Hydroxyproline degradation, trans-4-hydroxy-L-proline => 2-oxoglutarate (M00948)

## Related pathways
Glycolysis / Gluconeogenesis; Citrate cycle (TCA cycle); Alanine, aspartate and glutamate metabolism; Glycine, serine and threonine metabolism; Cysteine and methionine metabolism; Lysine biosynthesis; Lysine degradation; Arginine and proline metabolism; Histidine metabolism; Phenylalanine metabolism; Peptidoglycan biosynthesis; Pyruvate metabolism
